L-tryptophan biosynthesis in Natronoflexus pectinivorans

Class: Amino-acid biosynthesis. Proteins placed by automatic annotation (unreviewed entries).

Sub-pathway: L-tryptophan from chorismate
Step 2 of 5: anthranilate phosphoribosyltransferase (EC 2.4.2.18). Genes: trpD (EV194_10155, A0A4R2GMD6)
  N-(5-phospho-beta-D-ribosyl)anthranilate + diphosphate = 5-phospho-alpha-D-ribose 1-diphosphate + anthranilate [RHEA:11768]
Step 3 of 5: phosphoribosylanthranilate isomerase (EC 5.3.1.24). Genes: trpF (EV194_10153, A0A4R2GMH8)
  N-(5-phospho-beta-D-ribosyl)anthranilate = 1-(2-carboxyphenylamino)-1-deoxy-D-ribulose 5-phosphate [RHEA:21540]
Step 4 of 5: indole-3-glycerol-phosphate synthase (EC 4.1.1.48). Genes: EV194_10154 (A0A4R2GMB6)
  1-(2-carboxyphenylamino)-1-deoxy-D-ribulose 5-phosphate + H(+) = (1S,2R)-1-C-(indol-3-yl)glycerol 3-phosphate + CO2 + H2O [RHEA:23476]
Step 5 of 5: tryptophan synthase (EC 4.2.1.20). Genes: trpB (EV194_102332, A0A4R2GLT0), trpB (EV194_10152, A0A4R2GMC8), trpA (EV194_10151, A0A4V2RWV9)
  (1S,2R)-1-C-(indol-3-yl)glycerol 3-phosphate + L-serine = D-glyceraldehyde 3-phosphate + L-tryptophan + H2O [RHEA:10532]
